A KEGG organism pathway
Organism: Methylobacillus flagellatus (Prokaryotes > Bacteria > Betaproteobacteria > Methylobacillus)
The steps and any description are KEGG's general ones. This genome's genes are matched to them by orthology.

Genes:
* Mfla_0927: SSU ribosomal protein S1P [K02945]
* Mfla_1071: SSU ribosomal protein S1P [K02945]
* Mfla_1530: SSU ribosomal protein S2P [K02967]
* Mfla_0285: SSU ribosomal protein S3P [K02982]
* Mfla_0874: SSU ribosomal protein S4P [K02986]
* Mfla_1018: SSU ribosomal protein S4P [K02986]
* Mfla_0296: SSU ribosomal protein S5P [K02988]
* Mfla_1326: SSU ribosomal protein S6P [K02990]
* Mfla_0275: SSU ribosomal protein S7P [K02992]
* Mfla_0293: SSU ribosomal protein S8P [K02994]
* Mfla_0056: SSU ribosomal protein S9P [K02996]
* Mfla_0278: SSU ribosomal protein S10P [K02946]
* Mfla_0303: SSU ribosomal protein S11P [K02948]
* Mfla_0274: SSU ribosomal protein S12P [K02950]
* Mfla_0302: SSU ribosomal protein S13P [K02952]
* Mfla_0292: SSU ribosomal protein S14P [K02954]
* Mfla_0070: SSU ribosomal protein S15P [K02956]
* Mfla_2334: SSU ribosomal protein S16P [K02959]
* Mfla_0288: SSU ribosomal protein S17P [K02961]
* Mfla_1328: SSU ribosomal protein S18P [K02963]
* Mfla_0283: SSU ribosomal protein S19P [K02965]
* Mfla_2211: SSU ribosomal protein S20P [K02968]
* Mfla_2325: SSU ribosomal protein S21P [K02970]
* Mfla_0269: LSU ribosomal protein L1P [K02863]
* Mfla_0282: LSU ribosomal protein L2P [K02886]
* Mfla_0279: LSU ribosomal protein L3P [K02906]
* Mfla_0280: LSU ribosomal protein L4P [K02926]
* Mfla_0291: LSU ribosomal protein L5P [K02931]
* Mfla_0294: LSU ribosomal protein L6P [K02933]
* Mfla_0271: LSU ribosomal protein L12P [K02935]
* Mfla_1329: LSU ribosomal protein L9P [K02939]
* Mfla_0270: LSU ribosomal protein L10P [K02864]
* Mfla_0268: LSU ribosomal protein L11P [K02867]
* Mfla_0055: LSU ribosomal protein L13P [K02871]
* Mfla_0289: LSU ribosomal protein L14P [K02874]
* Mfla_0298: LSU ribosomal protein L15P [K02876]
* Mfla_0286: LSU ribosomal protein L16P [K02878]
* Mfla_0305: LSU ribosomal protein L17P [K02879]
* Mfla_0295: LSU ribosomal protein L18P [K02881]
* Mfla_2331: LSU ribosomal protein L19P [K02884]
* Mfla_2000: LSU ribosomal protein L20P [K02887]
* Mfla_2219: LSU ribosomal protein L21P [K02888]
* Mfla_0284: LSU ribosomal protein L22P [K02890]
* Mfla_0281: LSU ribosomal protein L23P [K02892]
* Mfla_0290: LSU ribosomal protein L24P [K02895]
* Mfla_0677: LSU ribosomal protein L25P [K02897]
* Mfla_2218: LSU ribosomal protein L27P [K02899]
* Mfla_0312: LSU ribosomal protein L28P [K02902]
* Mfla_0287: LSU ribosomal protein L29P [K02904]
* Mfla_0297: LSU ribosomal protein L30P [K02907]
* Mfla_2291: LSU ribosomal protein L31P [K02909]
* Mfla_1509: LSU ribosomal protein L32P [K02911]
* Mfla_0311: LSU ribosomal protein L33P [K02913]
* Mfla_2761: LSU ribosomal protein L34P [K02914]
* Mfla_2001: LSU ribosomal protein L35P [K02916]
* Mfla_1288: LSU ribosomal protein L36P [K02919]
* Mfla_0301: LSU ribosomal protein L36P [K02919]
* Mfla_R0002: 16S ribosomal RNA [K01977]
* Mfla_R0057: 16S ribosomal RNA [K01977]
* Mfla_R0054: 23S ribosomal RNA [K01980]
* Mfla_R0005: 23S ribosomal RNA [K01980]
* Mfla_R0006: 5S ribosomal RNA [K01985]
* Mfla_R0053: 5S ribosomal RNA [K01985]

The pathway described above: Ribosome - Methylobacillus flagellatus
KEGG pathway mfa03010
Class: Genetic Information Processing > Translation
